A KEGG organism pathway
Organism: Rhodococcus sp. 008 (Prokaryotes > Bacteria > Actinomycetota > Rhodococcus)
The steps and any description are KEGG's general ones. This genome's genes are matched to them by orthology.

## Reactions
- epsilon-Caprolactone => 6-Hydroxyhexanoic acid. epsilon-Caprolactone + H2O <=> 6-Hydroxyhexanoic acid (R03751, EC 3.1.1.17). Catalysed by gluconolactonase: AOT96_10180.
- Adipyl-CoA => 5-Carboxy-2-pentenoyl-CoA. Adipyl-CoA + FAD <=> 5-Carboxy-2-pentenoyl-CoA + FADH2 (R06943, EC 1.3.99.-). Catalysed by acyl-CoA dehydrogenase: AOT96_06085.
- 5-Carboxy-2-pentenoyl-CoA => (3S)-3-Hydroxyadipyl-CoA. 5-Carboxy-2-pentenoyl-CoA + H2O <=> (3S)-3-Hydroxyadipyl-CoA (R06942, EC 4.2.1.17). Catalysed by enoyl-CoA hydratase: AOT96_22550, AOT96_30235; 3-hydroxyacyl-CoA dehydrogenase / enoyl-CoA hydratase / 3-hydroxybutyryl-CoA epimerase: AOT96_12625.
- (3S)-3-Hydroxyadipyl-CoA => 3-Oxoadipyl-CoA. (3S)-3-Hydroxyadipyl-CoA + NAD+ <=> 3-Oxoadipyl-CoA + NADH + H+ (R06941, EC 1.1.1.157, 1.1.1.35). Catalysed by 3-hydroxybutyryl-CoA dehydrogenase: AOT96_08580; 3-hydroxyacyl-CoA dehydrogenase / enoyl-CoA hydratase / 3-hydroxybutyryl-CoA epimerase: AOT96_12625.
- Cyclohexane => Cyclohexanol. Cyclohexane + Oxygen + NADH + H+ <=> Cyclohexanol + NAD+ + H2O (R06945, EC 1.14.15.3). Catalysed by alkane 1-monooxygenase: AOT96_07485, AOT96_14505, AOT96_16650, AOT96_21175, AOT96_22745.

Name of this pathway: Caprolactam degradation - Rhodococcus sp. 008
KEGG pathway rhod00930
Class: Metabolism > Xenobiotics biodegradation and metabolism
